Regulon: Bostr.7200s0005 targets
Species: Boechera stricta
Database: PlantRegMap
Method: promoter scan with the factor's binding motif, no further support

Genes with the motif in their promoter (448):
Bostr.13129s0095, Bostr.6864s0034, Bostr.26959s0139, Bostr.13208s0046, Bostr.26326s0038, Bostr.20505s0004, Bostr.9638s0056, Bostr.25542s0042, Bostr.21794s0002, Bostr.18473s0090, Bostr.5224s0021, Bostr.7128s0607, Bostr.10689s0057, Bostr.23997s0014, Bostr.0597s0048, Bostr.23997s0011, Bostr.2570s0097, Bostr.26833s0618, Bostr.1460s0131, Bostr.30275s0174, Bostr.10089s0031, Bostr.10040s0017, Bostr.26959s0164, Bostr.13129s0251, Bostr.21515s0001,
Bostr.11903s0001, Bostr.18473s0225, Bostr.22157s0145, Bostr.7867s0140, Bostr.26675s0180, Bostr.3148s0020, Bostr.26326s0087, Bostr.26326s0083, Bostr.25542s0021, Bostr.22157s0094, Bostr.7867s0165, Bostr.9600s0010, Bostr.19424s0994, Bostr.18473s0346, Bostr.0556s0411, Bostr.7867s0411, Bostr.19424s0594, Bostr.10273s0363, Bostr.27991s0218, Bostr.2199s0020, Bostr.7128s0704, Bostr.26833s0513, Bostr.7903s0136, Bostr.13671s0354, Bostr.6864s0110,
Bostr.26833s0789, Bostr.13158s0255, Bostr.24513s0211, Bostr.19424s0664, Bostr.7867s0940, Bostr.25542s0182, Bostr.6864s0221, Bostr.7867s0588, Bostr.25219s0393, Bostr.25993s0276, Bostr.25993s0136, Bostr.25494s0016, Bostr.20505s0088, Bostr.20505s0098, Bostr.19046s0017, Bostr.26527s0215, Bostr.6864s0255, Bostr.7867s0539, Bostr.20505s0117, Bostr.12659s0125, Bostr.16335s0081, Bostr.26527s0093, Bostr.22252s0010, Bostr.12659s0294, Bostr.0697s0072,
Bostr.7128s0566, Bostr.26833s0783, Bostr.13083s0056, Bostr.29827s0229, Bostr.18473s0129, Bostr.7867s1249, Bostr.7867s0121, Bostr.11774s0003, Bostr.26833s0502, Bostr.0556s0282, Bostr.26675s0284, Bostr.29246s0024, Bostr.3148s0172, Bostr.15774s0017, Bostr.20505s0106, Bostr.27991s0058, Bostr.10199s0105, Bostr.19427s0011, Bostr.15654s0071, Bostr.10273s0265, Bostr.20903s0157, Bostr.23794s0847, Bostr.19424s0685, Bostr.18351s0342, Bostr.7867s0904,
Bostr.6864s0150, Bostr.14419s0078, Bostr.24513s0068, Bostr.13671s0409, Bostr.20129s0095, Bostr.1460s0133, Bostr.25463s0195, Bostr.7867s1040, Bostr.24513s0074, Bostr.0556s0201, Bostr.7867s1532, Bostr.28794s0032, Bostr.25272s0001, Bostr.2570s0024, Bostr.2902s0072, Bostr.7128s0364, Bostr.18473s0143, Bostr.15654s0079, Bostr.19427s0057, Bostr.13671s0341, Bostr.22685s0007, Bostr.24513s0032, Bostr.26833s0769, Bostr.7867s1299, Bostr.2570s0190,
Bostr.29223s0213, Bostr.2902s0206, Bostr.7867s1338, Bostr.7867s0110, Bostr.7867s1245, Bostr.1421s0002, Bostr.9638s0072, Bostr.10273s0304, Bostr.0556s0116, Bostr.6251s0077, Bostr.7867s0081, Bostr.26833s0482, Bostr.9345s0062, Bostr.25570s0004, Bostr.13671s0229, Bostr.7867s0811, Bostr.12659s0348, Bostr.5835s0001, Bostr.19424s0779, Bostr.24513s0031, Bostr.26527s0417, Bostr.9638s0093, Bostr.26833s0828, Bostr.5342s0017, Bostr.20910s0015,
Bostr.5325s0082, Bostr.22252s0008, Bostr.20505s0087, Bostr.13158s0206, Bostr.6251s0052, Bostr.12659s0170, Bostr.15774s0234, Bostr.3359s0146, Bostr.15774s0311, Bostr.13158s0045, Bostr.26833s0088, Bostr.25219s0447, Bostr.27991s0044, Bostr.2128s0081, Bostr.13129s0218, Bostr.12659s0262, Bostr.7365s0004, Bostr.10689s0132, Bostr.5022s0085, Bostr.27895s0169, Bostr.13129s0353, Bostr.25219s0124, Bostr.7128s0290, Bostr.7867s0680, Bostr.23794s0290,
Bostr.26959s0356, Bostr.0556s0025, Bostr.23794s0680, Bostr.26833s0396, Bostr.13129s0217, Bostr.29044s0028, Bostr.14216s0002, Bostr.27991s0083, Bostr.20129s0212, Bostr.0597s0140, Bostr.19424s0499, Bostr.0597s0139, Bostr.26527s0311, Bostr.15774s0203, Bostr.0568s0143, Bostr.2570s0075, Bostr.19424s1148, Bostr.13671s0150, Bostr.10273s0236, Bostr.7867s0366, Bostr.1460s0180, Bostr.23794s0134, Bostr.15774s0031, Bostr.2618s0051, Bostr.25463s0347,
Bostr.7867s1286, Bostr.29044s0011, Bostr.26959s0121, Bostr.10273s0091, Bostr.2983s0146, Bostr.12722s0002, Bostr.2021s0048, Bostr.25219s0024, Bostr.7867s0587, Bostr.20129s0418, Bostr.18351s0198, Bostr.0697s0128, Bostr.5224s0025, Bostr.27991s0217, Bostr.13175s0068, Bostr.29514s0053, Bostr.2983s0053, Bostr.20129s0316, Bostr.23794s0371, Bostr.22252s0344, Bostr.10199s0127, Bostr.25463s0392, Bostr.7128s0567, Bostr.6864s0153, Bostr.7867s0166,
Bostr.14547s0031, Bostr.2021s0031, Bostr.19424s0715, Bostr.20129s0063, Bostr.7867s1347, Bostr.10199s0113, Bostr.23794s0463, Bostr.30275s0449, Bostr.6864s0291, Bostr.7867s1018, Bostr.10089s0008, Bostr.0556s0374, Bostr.9345s0009, Bostr.0568s0334, Bostr.18473s0299, Bostr.7305s0001, Bostr.25463s0417, Bostr.26833s0921, Bostr.3816s0001, Bostr.2902s0152, Bostr.20129s0280, Bostr.23794s0401, Bostr.7867s0748, Bostr.0697s0088, Bostr.25993s0266,
Bostr.29827s0286, Bostr.26959s0183, Bostr.10040s0273, Bostr.26675s0024, Bostr.10273s0164, Bostr.26833s0166, Bostr.12614s0001, Bostr.7128s0568, Bostr.26675s0340, Bostr.2983s0005, Bostr.26527s0048, Bostr.20129s0335, Bostr.18473s0276, Bostr.7128s0156, Bostr.19424s0169, Bostr.5224s0009, Bostr.29827s0031, Bostr.10689s0131, Bostr.7867s0941, Bostr.29246s0017, Bostr.19046s0005, Bostr.13158s0330, Bostr.2983s0082, Bostr.26326s0128, Bostr.2021s0004,
Bostr.0556s0559, Bostr.2983s0097, Bostr.9638s0029, Bostr.18473s0130, Bostr.20903s0032, Bostr.3148s0041, Bostr.7867s0715, Bostr.15697s0460, Bostr.6864s0258, Bostr.26833s0492, Bostr.13158s0169, Bostr.25993s0496, Bostr.27144s0001, Bostr.15774s0319, Bostr.7867s1461, Bostr.24513s0019, Bostr.26326s0075, Bostr.27991s0196, Bostr.25542s0194, Bostr.7128s0593, Bostr.27991s0091, Bostr.15774s0188, Bostr.26675s0309, Bostr.18351s0213, Bostr.2902s0381,
Bostr.7867s0790, Bostr.16335s0021, Bostr.20129s0413, Bostr.2983s0091, Bostr.7128s0011, Bostr.2902s0271, Bostr.24399s0019, Bostr.25219s0290, Bostr.14547s0020, Bostr.13158s0194, Bostr.10180s0001, Bostr.23794s0442, Bostr.17016s0002, Bostr.25993s0481, Bostr.13129s0126, Bostr.7867s1169, Bostr.6864s0101, Bostr.0597s0092, Bostr.7128s0028, Bostr.23327s0001, Bostr.30057s0026, Bostr.25219s0503, Bostr.27895s0145, Bostr.0556s0046, Bostr.18813s0003,
Bostr.10040s0321, Bostr.25993s0490, Bostr.11568s0015, Bostr.0568s0093, Bostr.19424s0087, Bostr.7867s0795, Bostr.13671s0378, Bostr.7200s0030, Bostr.19424s0075, Bostr.19424s0538, Bostr.0597s0118, Bostr.0597s0007, Bostr.30275s0016, Bostr.23794s0558, Bostr.25219s0212, Bostr.28625s0036, Bostr.25219s0456, Bostr.10273s0375, Bostr.0556s0258, Bostr.25993s0493, Bostr.3359s0053, Bostr.22252s0243, Bostr.15774s0261, Bostr.29246s0018, Bostr.22252s0092,
Bostr.26326s0011, Bostr.7128s0017, Bostr.26833s0750, Bostr.7867s0058, Bostr.3359s0073, Bostr.10273s0079, Bostr.26675s0108, Bostr.6864s0202, Bostr.20129s0094, Bostr.8819s0115, Bostr.30275s0014, Bostr.29223s0161, Bostr.7867s1638, Bostr.14419s0033, Bostr.7867s0102, Bostr.12659s0082, Bostr.27895s0092, Bostr.15774s0121, Bostr.20129s0271, Bostr.24513s0087, Bostr.23794s0633, Bostr.2983s0083, Bostr.25993s0447, Bostr.6864s0049, Bostr.0556s0796,
Bostr.20129s0518, Bostr.3359s0119, Bostr.12302s0086, Bostr.0568s0428, Bostr.20505s0050, Bostr.26675s0294, Bostr.25542s0071, Bostr.7128s0559, Bostr.19424s0684, Bostr.26326s0049, Bostr.27991s0115, Bostr.12645s0010, Bostr.27991s0034, Bostr.25463s0394, Bostr.7903s0041, Bostr.7200s0082, Bostr.12302s0032, Bostr.13671s0298, Bostr.7128s0524, Bostr.9345s0007, Bostr.29223s0166, Bostr.2570s0315, Bostr.7365s0038, Bostr.7128s0371, Bostr.7867s1256,
Bostr.29044s0060, Bostr.25542s0145, Bostr.6864s0117, Bostr.13129s0473, Bostr.10199s0080, Bostr.15697s0180, Bostr.13129s0425, Bostr.0124s0106, Bostr.25993s0394, Bostr.0556s0449, Bostr.10689s0044, Bostr.10273s0237, Bostr.15774s0061, Bostr.29505s0033, Bostr.12184s0001, Bostr.9638s0027, Bostr.19110s0002, Bostr.7867s1407, Bostr.0568s0068, Bostr.7867s1520, Bostr.26675s0204, Bostr.25542s0022, Bostr.7867s0843, Bostr.24513s0095, Bostr.26833s0097,
Bostr.7867s0365, Bostr.25219s0483, Bostr.26833s0599, Bostr.19424s0041, Bostr.13129s0350, Bostr.25542s0091, Bostr.3640s0163, Bostr.13175s0043, Bostr.26833s0167, Bostr.23794s0257, Bostr.10273s0175, Bostr.26675s0151, Bostr.3877s0040, Bostr.11793s0040, Bostr.15697s0123, Bostr.26675s0073, Bostr.26527s0419, Bostr.2902s0104, Bostr.25993s0162, Bostr.20903s0074, Bostr.2983s0172, Bostr.20055s0078, Bostr.26675s0152
